Organism: Caballeronia pedi. Proteins placed by automatic annotation (unreviewed entries).

Sub-pathway: phosphatidylglycerol from CDP-diacylglycerol
Step 2 of 2: phosphatidylglycerophosphatase (EC 3.1.3.27). Genes: AWB80_05417 (A0A158CKS0)
  a 1,2-diacyl-sn-glycero-3-phospho-(1'-sn-glycero-3'-phosphate) + H2O = a 1,2-diacyl-sn-glycero-3-phospho-(1'-sn-glycerol) + phosphate [RHEA:33751]

Pathway: phosphatidylglycerol biosynthesis (phospholipid metabolism) in Caballeronia pedi.
